Lysine metabolism in Niastella vici DJ57
Subsystem of EMBL GEMs Niastella vici DJ57, a genome-scale metabolic model of Niastella vici DJ57. It holds 16 reactions and 7 genes.
The model file names no subsystems; reactions are grouped by the subsystem or pathway that their identifiers have in BiGG, VMH, KEGG or MetaCyc, so a group may be only a fragment of its pathway.

1. Lysine oxygenase (LYSMO), EC 1.13.12.2
   L-Lysine + O2 -> CO2 + H+ + H2O + 5-Aminopentanamide  (cytosol)

2. APENTAMAH, EC 3.5.1.30
   H2O + 5-Aminopentanamide -> 5-Aminopentanoate + Ammonia  (cytosol)
   Genes: WP_081150365.1

3. 5-aminopentanoate:2-oxoglutarate aminotransferase (APTNAT), EC 2.6.1.48
   2-Oxoglutarate + 5-Aminopentanoate <-> L-Glutamate + 5-Oxopentanoate  (cytosol)
   Genes: WP_081149428.1

4. 2 aminoadipate transaminase (AATA), EC 2.6.1.39
   L-Glutamate + 2 Oxoadipate <-> 2-Oxoglutarate + L 2 Aminoadipate  (cytosol)

5. Glutarate-semialdehyde:NAD+ oxidoreductase (OXPTNDH), EC 1.2.1.20
   H2O + NAD+ + 5-Oxopentanoate -> 2 H+ + NADH + Glutarate  (cytosol)

6. Glutaryl-CoA synthetase (GLCOAS), EC 6.2.1.6
   ATP + CoA + Glutarate -> ADP + Phosphate + Glutaryl-CoA  (cytosol)
   Genes: WP_081147738.1

7. Glutaryl-CoA dehydrogenase (citosol) (GLUTCOADHc), EC 1.3.99.7
   FAD + H+ + Glutaryl-CoA -> Crotonoyl-CoA + CO2 + FADH2  (cytosol)
   Genes: WP_081145956.1

8. Lysine racemase (LYSRC), EC 5.1.1.9
   L-Lysine <-> D-Lysine  (cytosol)

9. D Lysinepyruvate aminotransferase (DLYSPYRAT)
   Pyruvate + D-Lysine <-> D-Alanine + 6-Amino-2-oxohexanoate  (cytosol)

10. PPD2CSPp spontaneous cyclization reaction (AOXHEXCYCL)
   6-Amino-2-oxohexanoate <-> H2O + Delta1-Piperideine-2-carboxylate  (cytosol)

11. L PipecolateNADP 2 oxidoreductase (1PPDCRc), EC 1.5.1.21
   H+ + NADPH + Delta1-Piperideine-2-carboxylate -> NADP+ + L-Pipecolate  (cytosol)

12. L Pipecolateoxygen 1 6 oxidoreductase (LPCOXc), EC 1.5.3.7
   O2 + L-Pipecolate -> H+ + Hydrogen peroxide + 2,3,4,5-Tetrahydropyridine-2-carboxylate  (cytosol)

13. AAPSAS (AADSACYCL), EC 1.2.1.31, 1.4.1.18
   H+ + H2O + 2,3,4,5-Tetrahydropyridine-2-carboxylate <-> L 2 Aminoadipate 6 semialdehyde  (cytosol)

14. L-aminoadipate-semialdehyde dehydrogenase (NADH) (AASAD3), EC 1.2.1.31
   H2O + NAD+ + L 2 Aminoadipate 6 semialdehyde -> 2 H+ + NADH + L 2 Aminoadipate  (cytosol)
   Genes: WP_081156013.1

15. 2 Oxoadipatelipoamde 2 oxidoreductase decarboxylating and acceptor succinylating (OXOADLR), EC 1.2.4.2
   H+ + 2 Oxoadipate + Lipoamide -> CO2 + S-Glutaryldihydrolipoamide  (cytosol)
   Genes: WP_081149599.1

16. Glutaryl CoAdihydrolipoamide S succinyltransferase (GLCOASYNT), EC 2.3.1.61
   CoA + S-Glutaryldihydrolipoamide -> Dihydrolipoamide + Glutaryl-CoA  (cytosol)
   Genes: WP_081149596.1

Genes: WP_081156013.1, WP_081150365.1, WP_081149428.1, WP_081147738.1, WP_081149596.1, WP_081145956.1, WP_081149599.1